Phosphatidylcholine biosynthesis in Schizosaccharomyces octosporus yFS286

Class: Phospholipid metabolism. Proteins placed by automatic annotation (unreviewed entries).

Member: phosphatidylethanolamine N-methyltransferase (EC 2.1.1.17). Genes: SOCG_01431 (S9PUM8)
  a 1,2-diacyl-sn-glycero-3-phosphoethanolamine + S-adenosyl-L-methionine = a 1,2-diacyl-sn-glycero-3-phospho-N-methylethanolamine + S-adenosyl-L-homocysteine + H(+) [RHEA:11164]
Member: phosphatidyl-N-methylethanolamine N-methyltransferase (EC 2.1.1.71). Genes: SOCG_03500 (S9R7S8)
  a 1,2-diacyl-sn-glycero-3-phospho-N-methylethanolamine + S-adenosyl-L-methionine = a 1,2-diacyl-sn-glycero-3-phospho-N,N-dimethylethanolamine + S-adenosyl-L-homocysteine + H(+) [RHEA:32735]
  a 1,2-diacyl-sn-glycero-3-phospho-N,N-dimethylethanolamine + S-adenosyl-L-methionine = a 1,2-diacyl-sn-glycero-3-phosphocholine + S-adenosyl-L-homocysteine + H(+) [RHEA:32739]
